# Virion - Lassa virus and SFTS virus - Vicugna pacos (alpaca)
KEGG pathway vpc03273
Organism: Vicugna pacos (alpaca) (Eukaryotes > Animals > Mammals > Artiodactyla)
The steps and any description are KEGG's general ones. This genome's genes are matched to them by orthology.
Class: Genetic Information Processing > Information processing in viruses

## Genes
  DAG1 (102536021): dystroglycan 1 [K06265]
  TFRC (102533975): transferrin receptor protein 1 isoform X1 [K06503]
  LAMP1 (102530266): lysosome-associated membrane glycoprotein 1 [K06528]
  LAMP2 (102542282): lysosome-associated membrane glycoprotein 2 isoform X1 [K06528]
  CD209 (102525786): CD209 antigen [K06563]
  NRP2 (102542700): neuropilin 2 [K06819]
  MYH11 (102530128): myosin-11 isoform X2 [K10352]
  MYH9 (102538509): myosin-9 [K10352]
  MYH14 (102544684): myosin-14 isoform X2 [K10352]
  MYH10 (102545433): myosin-10 isoform X4 [K10352]
  PCDH11X (102527519): protocadherin delta 1 [K16498]
  PCDH20 (102531599): protocadherin delta 1 [K16498]
  PCDH9 (102533936): protocadherin delta 1 [K16498]
  PCDH1 (102538342): protocadherin delta 1 [K16498]
  PCDH7 (102544511): protocadherin delta 1 [K16498]
